L-isoleucine biosynthesis in Lacrimispora algidixylanolytica

Class: Amino-acid biosynthesis. Proteins placed by automatic annotation (unreviewed entries).

Sub-pathway: L-isoleucine from 2-oxobutanoate
Step 1 of 4: acetolactate synthase (EC 2.2.1.6). Genes: BET01_11355 (A0A419SSH1), BET01_17385 (A0A419T5N5)
  2 pyruvate + H(+) = (2S)-2-acetolactate + CO2 [RHEA:25249]
Step 2 of 4: ketol-acid reductoisomerase (NADP(+)) (EC 1.1.1.86); ketol-acid reductoisomerase [NAD(P)(+)] (EC 1.1.1.383). Genes: ilvC (BET01_11360, A0A419SSK9)
  (2R)-2,3-dihydroxy-3-methylbutanoate + NADP(+) = (2S)-2-acetolactate + NADPH + H(+) [RHEA:22068]
  (2R,3R)-2,3-dihydroxy-3-methylpentanoate + NADP(+) = (S)-2-ethyl-2-hydroxy-3-oxobutanoate + NADPH + H(+) [RHEA:13493]
Step 3 of 4: dihydroxy-acid dehydratase (EC 4.2.1.9). Genes: ilvD (BET01_17380, A0A419T5K6)
  (2R,3R)-2,3-dihydroxy-3-methylpentanoate = (S)-3-methyl-2-oxopentanoate + H2O [RHEA:27694]
  (2R)-2,3-dihydroxy-3-methylbutanoate = 3-methyl-2-oxobutanoate + H2O [RHEA:24809]
Step 4 of 4: branched-chain-amino-acid transaminase (EC 2.6.1.42). Genes: BET01_10515 (A0A419SU00)
  L-valine + 2-oxoglutarate = 3-methyl-2-oxobutanoate + L-glutamate [RHEA:24813]
  L-leucine + 2-oxoglutarate = 4-methyl-2-oxopentanoate + L-glutamate [RHEA:18321]
  L-isoleucine + 2-oxoglutarate = (S)-3-methyl-2-oxopentanoate + L-glutamate [RHEA:24801]
